A KEGG organism pathway
Organism: Arabidopsis lyrata (lyrate rockcress) (Eukaryotes > Plants > Eudicots > Mustard family)
Genes are placed on KEGG's reference pathway by orthology. The organism may not use every step.

Reactions
L-Aspartate => 4-Phospho-L-aspartate. ATP + L-Aspartate <=> ADP + 4-Phospho-L-aspartate (R00480, EC 2.7.2.4). Catalysed by aspartate kinase: 9309674, 9320316, 9307668; bifunctional aspartokinase / homoserine dehydrogenase 1: 9303996, 9327186.
Sulfate => Adenylyl sulfate. ATP + Sulfate <=> Diphosphate + Adenylyl sulfate (R00529, EC 2.7.7.4). Catalysed by 3'-phosphoadenosine 5'-phosphosulfate synthase: 9304334, 9319450, 9299710, 9326421.
Pyruvate + L-Aspartate 4-semialdehyde => (2S,4S)-4-Hydroxy-2,3,4,5-tetrahydrodipicolinate. L-Aspartate 4-semialdehyde + Pyruvate <=> (2S,4S)-4-Hydroxy-2,3,4,5-tetrahydrodipicolinate + H2O (R10147, EC 4.3.3.7). Catalysed by 4-hydroxy-tetrahydrodipicolinate synthase: 9312656, 9316247.
(2S,4S)-4-Hydroxy-2,3,4,5-tetrahydrodipicolinate => 2,3,4,5-Tetrahydrodipicolinate. 2,3,4,5-Tetrahydrodipicolinate + NAD+ + H2O <=> (2S,4S)-4-Hydroxy-2,3,4,5-tetrahydrodipicolinate + NADH + H+ (R04198, EC 1.17.1.8). Catalysed by 4-hydroxy-tetrahydrodipicolinate reductase: 9314371, 9318012.
(2S,4S)-4-Hydroxy-2,3,4,5-tetrahydrodipicolinate => 2,3,4,5-Tetrahydrodipicolinate. 2,3,4,5-Tetrahydrodipicolinate + NADP+ + H2O <=> (2S,4S)-4-Hydroxy-2,3,4,5-tetrahydrodipicolinate + NADPH + H+ (R04199, EC 1.17.1.8). Catalysed by 4-hydroxy-tetrahydrodipicolinate reductase: 9314371, 9318012.

Other genes on the map
9328893: aspartate-semialdehyde dehydrogenase [K00133; EC 1.2.1.11]

Compounds on the reference map, across all species
S-Adenosyl-L-methionine; Pyruvate; L-Aspartate; Sulfate; L-Arginine; L-Serine; L-Tyrosine; L-Threonine; Adenylyl sulfate; L-Aspartate 4-semialdehyde; Isonocardicin A; 3-(4-Hydroxyphenyl)pyruvate; Nocardicin E; Nocardicin A; 4-Phospho-L-aspartate; (S)-4-Hydroxymandelate; 4-Hydroxyphenylglyoxylate; 2,3,4,5-Tetrahydrodipicolinate; N-Acetyl-L-2-amino-6-oxopimelate; L-4-Hydroxyphenylglycine; SQ 26180; Nocardicin C; Isonocardicin C; Nocardicin G; (2S,4S)-4-Hydroxy-2,3,4,5-tetrahydrodipicolinate; C20911; C20912; C20913; C20914; C20915; C20916; Tabtoxin; Tabtoxinine-beta-lactam; Isotabtoxin; Tabtoxinine-delta-lactam; N1-Acetyl-tabtoxinine-beta-lactam; Sulfazecin; MM 42842; 3alpha-Hydroxy-3-aminoacylmonobactamic acid

This pathway is Monobactam biosynthesis - Arabidopsis lyrata (lyrate rockcress).
KEGG pathway aly00261
Class: Metabolism > Biosynthesis of other secondary metabolites

Monobactams are beta-lactam antibiotics containing a monocyclic beta-lactam nucleus, which is structurally different from penicillin and cephalosporin core structures with another fused ring. This diagram shows biosynthesis of nocardicin A, a naturally occurring monobactam, via the pentapeptide formed by condensation of L-4-hydroxyphenylglycine (L-pHPG), L-arginine and L-serine. Other naturally occurring monobactams are also shown but the biosynthetic pathway is not yet fully characterized. Sulfazecin and other 3-aminomonobactamic acid derivatives are derived from serine or threonine, and tabtoxinine-beta-lactam is a phytotoxin. Aztreonam, a synthetic monobactam originally isolated as SQ 26,180 from Chromobacterium violaceum, is the first clinically used monobactam.

Related pathways
Alanine, aspartate and glutamate metabolism; Glycine, serine and threonine metabolism; Lysine biosynthesis; Phenylalanine, tyrosine and tryptophan biosynthesis
